Organism: Cucumis sativus
Source: MapMan bin assignment (MapMan store resource 536)

Genes assigned to this bin (2):
- csav3_1g038230
- csav3_7g002150

MapMan bin: Protein biosynthesis > aminoacyl-tRNA synthetase activities > glutamate-tRNA ligase
Identifier: 17.2.7
Parent bin: Protein biosynthesis > aminoacyl-tRNA synthetase activities
